Pathway: Valine, leucine and isoleucine biosynthesis - Streptomyces cyaneogriseus
KEGG pathway scw00290
Organism: Streptomyces cyaneogriseus (Prokaryotes > Bacteria > Actinomycetota > Streptomyces)
The steps and any description are KEGG's general ones. This genome's genes are matched to them by orthology.
Class: Metabolism > Amino acid metabolism

Valine/isoleucine biosynthesis, pyruvate => valine / 2-oxobutanoate => isoleucine (module M00019, complete in this genome)
1) Pyruvate => (S)-2-Acetolactate. (S)-2-Acetolactate + CO2 <=> 2 Pyruvate (R00226, EC 2.2.1.6). Catalysed by acetolactate synthase I/II/III large subunit: TU94_12090, TU94_23240; acetolactate synthase I/III small subunit: TU94_23245.
2) (S)-2-Acetolactate <=> 3-Hydroxy-3-methyl-2-oxobutanoic acid (R05071, EC 1.1.1.86). Catalysed by ketol-acid reductoisomerase: TU94_23250.
3) 3-Hydroxy-3-methyl-2-oxobutanoic acid <=> (R)-2,3-Dihydroxy-3-methylbutanoate. (R)-2,3-Dihydroxy-3-methylbutanoate + NADP+ <=> 3-Hydroxy-3-methyl-2-oxobutanoic acid + NADPH + H+ (R04440, EC 1.1.1.86). Catalysed by ketol-acid reductoisomerase: TU94_23250.
- Alternative to steps 2-3: (S)-2-Acetolactate => (R)-2,3-Dihydroxy-3-methylbutanoate. (R)-2,3-Dihydroxy-3-methylbutanoate + NADP+ <=> (S)-2-Acetolactate + NADPH + H+ (R04439, EC 1.1.1.86). Catalysed by ketol-acid reductoisomerase: TU94_23250.
4) (R)-2,3-Dihydroxy-3-methylbutanoate => 3-Methyl-2-oxobutanoic acid. (R)-2,3-Dihydroxy-3-methylbutanoate <=> 3-Methyl-2-oxobutanoic acid + H2O (R04441, EC 4.2.1.9). Catalysed by dihydroxy-acid dehydratase: TU94_14680.
5) 3-Methyl-2-oxobutanoic acid => L-Valine. L-Valine + 2-Oxoglutarate <=> 3-Methyl-2-oxobutanoic acid + L-Glutamate (R01214, EC 2.6.1.42). Catalysed by branched-chain amino acid aminotransferase: TU94_06410, TU94_23320.
6) New starting compound: 2-Oxobutanoate => (S)-2-Aceto-2-hydroxybutanoate. Pyruvate + 2-Oxobutanoate <=> (S)-2-Aceto-2-hydroxybutanoate + CO2 (R08648, EC 2.2.1.6). Catalysed by acetolactate synthase I/II/III large subunit: TU94_12090, TU94_23240; acetolactate synthase I/III small subunit: TU94_23245.
7) (S)-2-Aceto-2-hydroxybutanoate <=> (R)-3-Hydroxy-3-methyl-2-oxopentanoate (R05069, EC 1.1.1.86). Catalysed by ketol-acid reductoisomerase: TU94_23250.
8) (R)-3-Hydroxy-3-methyl-2-oxopentanoate <=> (R)-2,3-Dihydroxy-3-methylpentanoate. (R)-2,3-Dihydroxy-3-methylpentanoate + NADP+ <=> (R)-3-Hydroxy-3-methyl-2-oxopentanoate + NADPH + H+ (R05068, EC 1.1.1.86). Catalysed by ketol-acid reductoisomerase: TU94_23250.
9) (R)-2,3-Dihydroxy-3-methylpentanoate => (S)-3-Methyl-2-oxopentanoic acid. (R)-2,3-Dihydroxy-3-methylpentanoate <=> (S)-3-Methyl-2-oxopentanoic acid + H2O (R05070, EC 4.2.1.9). Catalysed by dihydroxy-acid dehydratase: TU94_14680.
10) (S)-3-Methyl-2-oxopentanoic acid => L-Isoleucine. L-Isoleucine + 2-Oxoglutarate <=> (S)-3-Methyl-2-oxopentanoic acid + L-Glutamate (R02199, EC 2.6.1.42). Catalysed by branched-chain amino acid aminotransferase: TU94_06410, TU94_23320.

Leucine biosynthesis, 2-oxoisovalerate => 2-oxoisocaproate (module M00432, complete in this genome)
1) 3-Methyl-2-oxobutanoic acid + Acetyl-CoA => alpha-Isopropylmalate. alpha-Isopropylmalate + CoA <=> Acetyl-CoA + 3-Methyl-2-oxobutanoic acid + H2O (R01213, EC 2.3.3.13). Catalysed by 2-isopropylmalate synthase: TU94_23345, TU94_10920.
2) alpha-Isopropylmalate <=> (2R,3S)-3-Isopropylmalate. alpha-Isopropylmalate <=> 2-Isopropylmaleate + H2O (R03968, EC 4.2.1.33). Catalysed by 3-isopropylmalate/(R)-2-methylmalate dehydratase large subunit: TU94_23470; 3-isopropylmalate/(R)-2-methylmalate dehydratase small subunit: TU94_23475. Then: (2R,3S)-3-Isopropylmalate <=> 2-Isopropylmaleate + H2O (R04001, EC 4.2.1.33). Catalysed by 3-isopropylmalate/(R)-2-methylmalate dehydratase large subunit: TU94_23470; 3-isopropylmalate/(R)-2-methylmalate dehydratase small subunit: TU94_23475.
3) (2R,3S)-3-Isopropylmalate => 4-Methyl-2-oxopentanoate. (2R,3S)-3-Isopropylmalate + NAD+ <=> (2S)-2-Isopropyl-3-oxosuccinate + NADH + H+ (R04426, EC 1.1.1.85). Catalysed by 3-isopropylmalate dehydrogenase: TU94_23315. Then: 4-Methyl-2-oxopentanoate + CO2 <=> (2S)-2-Isopropyl-3-oxosuccinate (R01652). Non-enzymatic.

Isoleucine biosynthesis, pyruvate => 2-oxobutanoate (module M00535, partly present)
1) Pyruvate => (R)-2-Methylmalate. Reaction R07399. No gene is listed for this step.
2) (R)-2-Methylmalate => 2-Methylmaleate. (R)-2-Methylmalate <=> 2-Methylmaleate + H2O (R03896, EC 4.2.1.35). Catalysed by 3-isopropylmalate/(R)-2-methylmalate dehydratase large subunit: TU94_23470; 3-isopropylmalate/(R)-2-methylmalate dehydratase small subunit: TU94_23475.
3) 2-Methylmaleate => D-erythro-3-Methylmalate. 2-Methylmaleate + H2O <=> D-erythro-3-Methylmalate (R03898, EC 4.2.1.35). Catalysed by 3-isopropylmalate/(R)-2-methylmalate dehydratase large subunit: TU94_23470; 3-isopropylmalate/(R)-2-methylmalate dehydratase small subunit: TU94_23475.
4) D-erythro-3-Methylmalate => 2-Oxobutanoate. 2-Oxobutanoate + CO2 + NADH + H+ <=> D-erythro-3-Methylmalate + NAD+ (R00994, EC 1.1.1.85). Catalysed by 3-isopropylmalate dehydrogenase: TU94_23315.

Further reactions
- L-Threonine => 2-Oxobutanoate. L-Threonine <=> 2-Oxobutanoate + Ammonia (R00996, EC 4.3.1.19). Catalysed by threonine dehydratase: TU94_01955, TU94_20740.
- 3-Methyl-2-oxobutanoic acid <=> L-Valine. L-Valine + Pyruvate <=> 3-Methyl-2-oxobutanoic acid + L-Alanine (R01215, EC 2.6.1.66). Catalysed by alanine-synthesizing transaminase: TU94_20805, TU94_26785.
- L-Leucine <=> 4-Methyl-2-oxopentanoate. L-Leucine + 2-Oxoglutarate <=> 4-Methyl-2-oxopentanoate + L-Glutamate (R01090, EC 2.6.1.42). Catalysed by branched-chain amino acid aminotransferase: TU94_06410, TU94_23320.

Modules complete in this genome
- Valine/isoleucine biosynthesis, pyruvate => valine / 2-oxobutanoate => isoleucine (M00019)
- Isoleucine biosynthesis, threonine => 2-oxobutanoate => isoleucine (M00570)
- Leucine biosynthesis, 2-oxoisovalerate => 2-oxoisocaproate (M00432)
